Organism: Panicum virgatum
Source: PlantRegMap (part 1 of 2)

Genes with the motif in their promoter (3095):
Pavir.1KG001000 Pavir.1KG004000 Pavir.1KG004200 Pavir.1KG009700 Pavir.1KG011900 Pavir.1KG017100 Pavir.1KG018000 Pavir.1KG018100 Pavir.1KG019800 Pavir.1KG038200 Pavir.1KG039500 Pavir.1KG043300 Pavir.1KG046700 Pavir.1KG049400 Pavir.1KG054400 Pavir.1KG054600 Pavir.1KG060800 Pavir.1KG061800 Pavir.1KG067400 Pavir.1KG074800 Pavir.1KG075300 Pavir.1KG077100 Pavir.1KG080900 Pavir.1KG083500 Pavir.1KG083700
Pavir.1KG084300 Pavir.1KG089300 Pavir.1KG093000 Pavir.1KG094200 Pavir.1KG106800 Pavir.1KG109300 Pavir.1KG113500 Pavir.1KG117400 Pavir.1KG118200 Pavir.1KG118800 Pavir.1KG125900 Pavir.1KG127700 Pavir.1KG129600 Pavir.1KG131700 Pavir.1KG131900 Pavir.1KG132800 Pavir.1KG134400 Pavir.1KG134800 Pavir.1KG136200 Pavir.1KG136400 Pavir.1KG137800 Pavir.1KG148700 Pavir.1KG148900 Pavir.1KG149400 Pavir.1KG155700
Pavir.1KG158800 Pavir.1KG162700 Pavir.1KG173400 Pavir.1KG173600 Pavir.1KG179500 Pavir.1KG181800 Pavir.1KG185200 Pavir.1KG186800 Pavir.1KG186900 Pavir.1KG195200 Pavir.1KG200000 Pavir.1KG212600 Pavir.1KG217100 Pavir.1KG217600 Pavir.1KG219900 Pavir.1KG222700 Pavir.1KG225200 Pavir.1KG225600 Pavir.1KG228300 Pavir.1KG231400 Pavir.1KG239800 Pavir.1KG240400 Pavir.1KG241200 Pavir.1KG243500 Pavir.1KG243800
Pavir.1KG247400 Pavir.1KG247800 Pavir.1KG249100 Pavir.1KG262200 Pavir.1KG276600 Pavir.1KG277700 Pavir.1KG282700 Pavir.1KG282900 Pavir.1KG297600 Pavir.1KG298600 Pavir.1KG310600 Pavir.1KG310900 Pavir.1KG311600 Pavir.1KG317300 Pavir.1KG317600 Pavir.1KG331300 Pavir.1KG332700 Pavir.1KG336300 Pavir.1KG339300 Pavir.1KG342200 Pavir.1KG343100 Pavir.1KG353300 Pavir.1KG355300 Pavir.1KG356500 Pavir.1KG362900
Pavir.1KG364000 Pavir.1KG365300 Pavir.1KG367300 Pavir.1KG370200 Pavir.1KG370300 Pavir.1KG380300 Pavir.1KG382600 Pavir.1KG387600 Pavir.1KG396000 Pavir.1KG398900 Pavir.1KG400100 Pavir.1KG400500 Pavir.1KG401100 Pavir.1KG401300 Pavir.1KG407000 Pavir.1KG411100 Pavir.1KG413100 Pavir.1KG416200 Pavir.1KG421200 Pavir.1KG422500 Pavir.1KG428600 Pavir.1KG430000 Pavir.1KG430900 Pavir.1KG431300 Pavir.1KG432300
Pavir.1KG439000 Pavir.1KG440300 Pavir.1KG441700 Pavir.1KG446900 Pavir.1KG457000 Pavir.1KG460700 Pavir.1KG461700 Pavir.1KG462000 Pavir.1KG463500 Pavir.1KG467300 Pavir.1KG469100 Pavir.1KG470300 Pavir.1KG480400 Pavir.1KG480700 Pavir.1KG487000 Pavir.1KG497000 Pavir.1KG497100 Pavir.1KG513800 Pavir.1KG520000 Pavir.1KG523300 Pavir.1KG529800 Pavir.1KG529900 Pavir.1KG530700 Pavir.1KG533200 Pavir.1KG535300
Pavir.1KG536000 Pavir.1KG536200 Pavir.1KG539500 Pavir.1KG543600 Pavir.1KG543700 Pavir.1KG545900 Pavir.1KG550600 Pavir.1KG558000 Pavir.1KG558600 Pavir.1KG558900 Pavir.1NG000100 Pavir.1NG001300 Pavir.1NG001400 Pavir.1NG003500 Pavir.1NG013300 Pavir.1NG013600 Pavir.1NG022300 Pavir.1NG036800 Pavir.1NG038100 Pavir.1NG039200 Pavir.1NG041600 Pavir.1NG041700 Pavir.1NG045700 Pavir.1NG053800 Pavir.1NG060200
Pavir.1NG060700 Pavir.1NG063800 Pavir.1NG065500 Pavir.1NG069000 Pavir.1NG069100 Pavir.1NG071200 Pavir.1NG071700 Pavir.1NG076200 Pavir.1NG076400 Pavir.1NG080900 Pavir.1NG092800 Pavir.1NG095300 Pavir.1NG099700 Pavir.1NG107800 Pavir.1NG112700 Pavir.1NG113700 Pavir.1NG117500 Pavir.1NG121100 Pavir.1NG134200 Pavir.1NG134500 Pavir.1NG134600 Pavir.1NG135900 Pavir.1NG136300 Pavir.1NG140700 Pavir.1NG145100
Pavir.1NG147500 Pavir.1NG150600 Pavir.1NG152300 Pavir.1NG155600 Pavir.1NG159400 Pavir.1NG161400 Pavir.1NG166600 Pavir.1NG166900 Pavir.1NG168300 Pavir.1NG170200 Pavir.1NG172400 Pavir.1NG177100 Pavir.1NG181300 Pavir.1NG182600 Pavir.1NG183100 Pavir.1NG187400 Pavir.1NG188500 Pavir.1NG189200 Pavir.1NG198100 Pavir.1NG199300 Pavir.1NG203700 Pavir.1NG212200 Pavir.1NG216700 Pavir.1NG217600 Pavir.1NG219700
Pavir.1NG222000 Pavir.1NG237800 Pavir.1NG243200 Pavir.1NG248300 Pavir.1NG248900 Pavir.1NG250000 Pavir.1NG251400 Pavir.1NG252000 Pavir.1NG255500 Pavir.1NG257200 Pavir.1NG257800 Pavir.1NG258900 Pavir.1NG260600 Pavir.1NG262200 Pavir.1NG266100 Pavir.1NG267600 Pavir.1NG268800 Pavir.1NG271800 Pavir.1NG281800 Pavir.1NG282100 Pavir.1NG282600 Pavir.1NG283400 Pavir.1NG286100 Pavir.1NG292700 Pavir.1NG295000
Pavir.1NG296700 Pavir.1NG308200 Pavir.1NG308800 Pavir.1NG309300 Pavir.1NG309600 Pavir.1NG312300 Pavir.1NG313700 Pavir.1NG318800 Pavir.1NG323700 Pavir.1NG324900 Pavir.1NG325300 Pavir.1NG325600 Pavir.1NG325800 Pavir.1NG330900 Pavir.1NG331500 Pavir.1NG343700 Pavir.1NG347300 Pavir.1NG347800 Pavir.1NG349500 Pavir.1NG353100 Pavir.1NG357500 Pavir.1NG363700 Pavir.1NG369400 Pavir.1NG370100 Pavir.1NG374000
Pavir.1NG374200 Pavir.1NG376300 Pavir.1NG377800 Pavir.1NG380300 Pavir.1NG390100 Pavir.1NG391400 Pavir.1NG396800 Pavir.1NG409400 Pavir.1NG415600 Pavir.1NG416300 Pavir.1NG430900 Pavir.1NG451100 Pavir.1NG452700 Pavir.1NG453400 Pavir.1NG461400 Pavir.1NG461800 Pavir.1NG463200 Pavir.1NG465900 Pavir.1NG469800 Pavir.1NG485300 Pavir.1NG490900 Pavir.1NG491300 Pavir.1NG501700 Pavir.1NG504900 Pavir.1NG510100
Pavir.1NG510500 Pavir.1NG511400 Pavir.1NG516900 Pavir.1NG519500 Pavir.1NG521400 Pavir.1NG535500 Pavir.1NG538000 Pavir.1NG539200 Pavir.1NG539600 Pavir.1NG540700 Pavir.1NG542200 Pavir.1NG543700 Pavir.1NG544100 Pavir.1NG556200 Pavir.1NG559700 Pavir.1NG565300 Pavir.2KG002400 Pavir.2KG003600 Pavir.2KG012200 Pavir.2KG018100 Pavir.2KG020200 Pavir.2KG025900 Pavir.2KG028400 Pavir.2KG030300 Pavir.2KG031100
Pavir.2KG034100 Pavir.2KG036600 Pavir.2KG039600 Pavir.2KG041900 Pavir.2KG042200 Pavir.2KG042900 Pavir.2KG048500 Pavir.2KG048600 Pavir.2KG050100 Pavir.2KG057500 Pavir.2KG059400 Pavir.2KG062000 Pavir.2KG065700 Pavir.2KG068800 Pavir.2KG070800 Pavir.2KG076400 Pavir.2KG077200 Pavir.2KG084000 Pavir.2KG084600 Pavir.2KG086100 Pavir.2KG088200 Pavir.2KG089300 Pavir.2KG090500 Pavir.2KG092200 Pavir.2KG093100
Pavir.2KG096000 Pavir.2KG096900 Pavir.2KG098100 Pavir.2KG100700 Pavir.2KG104700 Pavir.2KG117100 Pavir.2KG119200 Pavir.2KG121400 Pavir.2KG126700 Pavir.2KG130500 Pavir.2KG134200 Pavir.2KG141400 Pavir.2KG141700 Pavir.2KG141800 Pavir.2KG142100 Pavir.2KG147600 Pavir.2KG147900 Pavir.2KG150800 Pavir.2KG151800 Pavir.2KG152300 Pavir.2KG152600 Pavir.2KG153300 Pavir.2KG153700 Pavir.2KG155300 Pavir.2KG157100
Pavir.2KG160500 Pavir.2KG160600 Pavir.2KG161600 Pavir.2KG163300 Pavir.2KG166400 Pavir.2KG171100 Pavir.2KG171400 Pavir.2KG175200 Pavir.2KG178800 Pavir.2KG179900 Pavir.2KG182100 Pavir.2KG188700 Pavir.2KG191900 Pavir.2KG198100 Pavir.2KG211100 Pavir.2KG212200 Pavir.2KG220200 Pavir.2KG223100 Pavir.2KG224500 Pavir.2KG227700 Pavir.2KG231100 Pavir.2KG231500 Pavir.2KG236200 Pavir.2KG241000 Pavir.2KG241900
Pavir.2KG243800 Pavir.2KG245200 Pavir.2KG245300 Pavir.2KG245500 Pavir.2KG245600 Pavir.2KG247200 Pavir.2KG249000 Pavir.2KG255800 Pavir.2KG258700 Pavir.2KG259200 Pavir.2KG260600 Pavir.2KG260800 Pavir.2KG260900 Pavir.2KG264600 Pavir.2KG264700 Pavir.2KG270200 Pavir.2KG275600 Pavir.2KG280200 Pavir.2KG288300 Pavir.2KG288700 Pavir.2KG289800 Pavir.2KG289900 Pavir.2KG290100 Pavir.2KG296000 Pavir.2KG296100
Pavir.2KG302700 Pavir.2KG306400 Pavir.2KG307800 Pavir.2KG308200 Pavir.2KG311100 Pavir.2KG311900 Pavir.2KG315000 Pavir.2KG316800 Pavir.2KG322700 Pavir.2KG329300 Pavir.2KG331500 Pavir.2KG334500 Pavir.2KG335800 Pavir.2KG337300 Pavir.2KG338300 Pavir.2KG338400 Pavir.2KG344200 Pavir.2KG352800 Pavir.2KG356800 Pavir.2KG377800 Pavir.2KG382100 Pavir.2KG382500 Pavir.2KG392000 Pavir.2KG392300 Pavir.2KG393100
Pavir.2KG400300 Pavir.2KG404100 Pavir.2KG406000 Pavir.2KG413500 Pavir.2KG416700 Pavir.2KG417300 Pavir.2KG423300 Pavir.2KG424400 Pavir.2KG427800 Pavir.2KG429200 Pavir.2KG433500 Pavir.2KG433700 Pavir.2KG433800 Pavir.2KG439100 Pavir.2KG444700 Pavir.2KG445300 Pavir.2KG448200 Pavir.2KG449500 Pavir.2KG454200 Pavir.2KG455600 Pavir.2KG458600 Pavir.2KG461000 Pavir.2KG463000 Pavir.2KG464900 Pavir.2KG467500
Pavir.2KG468500 Pavir.2KG469200 Pavir.2KG470100 Pavir.2KG471700 Pavir.2KG476400 Pavir.2KG476500 Pavir.2KG483200 Pavir.2KG483400 Pavir.2KG489900 Pavir.2KG490400 Pavir.2KG496100 Pavir.2KG499500 Pavir.2KG501300 Pavir.2KG504600 Pavir.2KG515600 Pavir.2KG516300 Pavir.2KG522200 Pavir.2KG529200 Pavir.2KG534400 Pavir.2KG544800 Pavir.2KG552000 Pavir.2KG553600 Pavir.2KG560800 Pavir.2KG563000 Pavir.2KG563500
Pavir.2KG565900 Pavir.2KG566300 Pavir.2KG570000 Pavir.2KG576400 Pavir.2KG580500 Pavir.2KG581900 Pavir.2KG586400 Pavir.2KG592400 Pavir.2KG595500 Pavir.2NG001800 Pavir.2NG013300 Pavir.2NG028300 Pavir.2NG031300 Pavir.2NG045700 Pavir.2NG052000 Pavir.2NG055800 Pavir.2NG057400 Pavir.2NG058700 Pavir.2NG059600 Pavir.2NG059700 Pavir.2NG062600 Pavir.2NG062800 Pavir.2NG064000 Pavir.2NG067000 Pavir.2NG070900
Pavir.2NG090600 Pavir.2NG095200 Pavir.2NG096700 Pavir.2NG097300 Pavir.2NG097400 Pavir.2NG099300 Pavir.2NG099400 Pavir.2NG100600 Pavir.2NG103500 Pavir.2NG113200 Pavir.2NG124600 Pavir.2NG126900 Pavir.2NG132200 Pavir.2NG133800 Pavir.2NG139100 Pavir.2NG146700 Pavir.2NG155200 Pavir.2NG155700 Pavir.2NG156100 Pavir.2NG171500 Pavir.2NG171800 Pavir.2NG174200 Pavir.2NG174500 Pavir.2NG174600 Pavir.2NG180300
Pavir.2NG181100 Pavir.2NG187300 Pavir.2NG188700 Pavir.2NG190100 Pavir.2NG190800 Pavir.2NG191800 Pavir.2NG193200 Pavir.2NG201500 Pavir.2NG201600 Pavir.2NG202100 Pavir.2NG203600 Pavir.2NG206400 Pavir.2NG210500 Pavir.2NG214300 Pavir.2NG215200 Pavir.2NG215700 Pavir.2NG219200 Pavir.2NG219700 Pavir.2NG220300 Pavir.2NG221500 Pavir.2NG221800 Pavir.2NG223200 Pavir.2NG226900 Pavir.2NG239700 Pavir.2NG242300
Pavir.2NG247300 Pavir.2NG247400 Pavir.2NG250900 Pavir.2NG251900 Pavir.2NG260000 Pavir.2NG260500 Pavir.2NG262800 Pavir.2NG266900 Pavir.2NG267100 Pavir.2NG279600 Pavir.2NG279800 Pavir.2NG280900 Pavir.2NG282300 Pavir.2NG283100 Pavir.2NG285200 Pavir.2NG293500 Pavir.2NG296900 Pavir.2NG301000 Pavir.2NG305800 Pavir.2NG313100 Pavir.2NG313900 Pavir.2NG315300 Pavir.2NG324700 Pavir.2NG327300 Pavir.2NG328800
Pavir.2NG330100 Pavir.2NG331600 Pavir.2NG334600 Pavir.2NG337200 Pavir.2NG344700 Pavir.2NG347700 Pavir.2NG350900 Pavir.2NG352900 Pavir.2NG364500 Pavir.2NG366500 Pavir.2NG367800 Pavir.2NG368500 Pavir.2NG379400 Pavir.2NG379500 Pavir.2NG381500 Pavir.2NG382900 Pavir.2NG383000 Pavir.2NG392800 Pavir.2NG394500 Pavir.2NG400900 Pavir.2NG403200 Pavir.2NG405800 Pavir.2NG407500 Pavir.2NG408500 Pavir.2NG409300
Pavir.2NG411700 Pavir.2NG422400 Pavir.2NG429700 Pavir.2NG431000 Pavir.2NG431300 Pavir.2NG435700 Pavir.2NG439200 Pavir.2NG439300 Pavir.2NG439400 Pavir.2NG440200 Pavir.2NG445300 Pavir.2NG451800 Pavir.2NG457100 Pavir.2NG468900 Pavir.2NG469100 Pavir.2NG469400 Pavir.2NG470800 Pavir.2NG478700 Pavir.2NG484800 Pavir.2NG485000 Pavir.2NG490000 Pavir.2NG491100 Pavir.2NG494300 Pavir.2NG496200 Pavir.2NG505600
Pavir.2NG506900 Pavir.2NG507000 Pavir.2NG511700 Pavir.2NG520100 Pavir.2NG521400 Pavir.2NG523100 Pavir.2NG528800 Pavir.2NG529400 Pavir.2NG532200 Pavir.2NG533100 Pavir.2NG534000 Pavir.2NG536500 Pavir.2NG537600 Pavir.2NG538300 Pavir.2NG538400 Pavir.2NG541500 Pavir.2NG549000 Pavir.2NG560900 Pavir.2NG566000 Pavir.2NG566500 Pavir.2NG569100 Pavir.2NG569400 Pavir.2NG570000 Pavir.2NG570800 Pavir.2NG571400
Pavir.2NG571600 Pavir.2NG577800 Pavir.2NG578100 Pavir.2NG581700 Pavir.2NG582100 Pavir.2NG585200 Pavir.2NG586500 Pavir.2NG593200 Pavir.2NG595600 Pavir.2NG603600 Pavir.2NG608700 Pavir.2NG611500 Pavir.2NG614500 Pavir.2NG617100 Pavir.2NG620800 Pavir.2NG621300 Pavir.2NG625800 Pavir.2NG626700 Pavir.2NG627600 Pavir.2NG632000 Pavir.2NG632100 Pavir.2NG635400 Pavir.2NG642300 Pavir.2NG643800 Pavir.3KG000900
Pavir.3KG001700 Pavir.3KG004400 Pavir.3KG007600 Pavir.3KG008500 Pavir.3KG009800 Pavir.3KG017800 Pavir.3KG036200 Pavir.3KG038900 Pavir.3KG043900 Pavir.3KG050300 Pavir.3KG057900 Pavir.3KG062200 Pavir.3KG062300 Pavir.3KG067100 Pavir.3KG069900 Pavir.3KG072700 Pavir.3KG076000 Pavir.3KG077400 Pavir.3KG079400 Pavir.3KG082200 Pavir.3KG082400 Pavir.3KG082800 Pavir.3KG087300 Pavir.3KG088000 Pavir.3KG088800
Pavir.3KG090100 Pavir.3KG092900 Pavir.3KG094100 Pavir.3KG095300 Pavir.3KG100700 Pavir.3KG103600 Pavir.3KG111500 Pavir.3KG113900 Pavir.3KG114500 Pavir.3KG122300 Pavir.3KG133500 Pavir.3KG135200 Pavir.3KG143400 Pavir.3KG145000 Pavir.3KG146900 Pavir.3KG149100 Pavir.3KG152500 Pavir.3KG164800 Pavir.3KG168100 Pavir.3KG168900 Pavir.3KG172500 Pavir.3KG175200 Pavir.3KG177300 Pavir.3KG177400 Pavir.3KG185100
Pavir.3KG185300 Pavir.3KG193200 Pavir.3KG194000 Pavir.3KG196900 Pavir.3KG201100 Pavir.3KG202900 Pavir.3KG208900 Pavir.3KG210700 Pavir.3KG212100 Pavir.3KG213500 Pavir.3KG217700 Pavir.3KG218600 Pavir.3KG223500 Pavir.3KG237800 Pavir.3KG239600 Pavir.3KG240600 Pavir.3KG240900 Pavir.3KG241100 Pavir.3KG244900 Pavir.3KG255500 Pavir.3KG259600 Pavir.3KG262600 Pavir.3KG263100 Pavir.3KG271400 Pavir.3KG272300
Pavir.3KG278900 Pavir.3KG284500 Pavir.3KG287500 Pavir.3KG291200 Pavir.3KG293700 Pavir.3KG307200 Pavir.3KG317000 Pavir.3KG317900 Pavir.3KG327600 Pavir.3KG334400 Pavir.3KG334600 Pavir.3KG349800 Pavir.3KG354900 Pavir.3KG357400 Pavir.3KG366700 Pavir.3KG366900 Pavir.3KG374900 Pavir.3KG377400 Pavir.3KG379200 Pavir.3KG380500 Pavir.3KG381100 Pavir.3KG383100 Pavir.3KG387000 Pavir.3KG387300 Pavir.3KG393900
Pavir.3KG405000 Pavir.3KG407200 Pavir.3KG407400 Pavir.3KG409200 Pavir.3KG415100 Pavir.3KG415900 Pavir.3KG423800 Pavir.3KG425300 Pavir.3KG426400 Pavir.3KG426800 Pavir.3KG426900 Pavir.3KG427800 Pavir.3KG428600 Pavir.3KG430500 Pavir.3KG431300 Pavir.3KG439400 Pavir.3KG445400 Pavir.3KG447400 Pavir.3KG447500 Pavir.3KG451600 Pavir.3KG452000 Pavir.3KG455100 Pavir.3KG461900 Pavir.3KG464400 Pavir.3KG468200
Pavir.3KG469100 Pavir.3KG475300 Pavir.3KG478600 Pavir.3KG484700 Pavir.3KG489500 Pavir.3KG492100 Pavir.3KG494200 Pavir.3KG495500 Pavir.3KG495900 Pavir.3KG497800 Pavir.3KG497900 Pavir.3KG505500 Pavir.3KG507200 Pavir.3KG514300 Pavir.3KG516000 Pavir.3KG518500 Pavir.3KG521100 Pavir.3KG522600 Pavir.3KG523100 Pavir.3KG523800 Pavir.3KG533800 Pavir.3KG534000 Pavir.3KG537200 Pavir.3KG539100 Pavir.3KG539200
Pavir.3KG539400 Pavir.3KG539600 Pavir.3KG542000 Pavir.3KG547900 Pavir.3KG550400 Pavir.3KG552800 Pavir.3KG553300 Pavir.3KG553900 Pavir.3KG557200 Pavir.3KG557600 Pavir.3KG565200 Pavir.3KG570700 Pavir.3NG002200 Pavir.3NG005000 Pavir.3NG006700 Pavir.3NG012200 Pavir.3NG015700 Pavir.3NG016100 Pavir.3NG021200 Pavir.3NG025000 Pavir.3NG027500 Pavir.3NG033800 Pavir.3NG035800 Pavir.3NG040400 Pavir.3NG040500
Pavir.3NG041700 Pavir.3NG047100 Pavir.3NG048800 Pavir.3NG050000 Pavir.3NG055900 Pavir.3NG062700 Pavir.3NG062800 Pavir.3NG066900 Pavir.3NG072300 Pavir.3NG079600 Pavir.3NG080300 Pavir.3NG081000 Pavir.3NG081200 Pavir.3NG084400 Pavir.3NG087500 Pavir.3NG092300 Pavir.3NG095600 Pavir.3NG098000 Pavir.3NG100700 Pavir.3NG101100 Pavir.3NG107300 Pavir.3NG108700 Pavir.3NG115800 Pavir.3NG118500 Pavir.3NG126200
Pavir.3NG129900 Pavir.3NG130100 Pavir.3NG130200 Pavir.3NG130300 Pavir.3NG132400 Pavir.3NG137300 Pavir.3NG146300 Pavir.3NG149000 Pavir.3NG149500 Pavir.3NG153500 Pavir.3NG156000 Pavir.3NG159600 Pavir.3NG161200 Pavir.3NG161400 Pavir.3NG161800 Pavir.3NG163100 Pavir.3NG165100 Pavir.3NG166600 Pavir.3NG166800 Pavir.3NG168300 Pavir.3NG172600 Pavir.3NG182900 Pavir.3NG184200 Pavir.3NG184800 Pavir.3NG185300
Pavir.3NG188500 Pavir.3NG189800 Pavir.3NG190300 Pavir.3NG190400 Pavir.3NG193000 Pavir.3NG193400 Pavir.3NG194500 Pavir.3NG195900 Pavir.3NG196700 Pavir.3NG197000 Pavir.3NG198500 Pavir.3NG199900 Pavir.3NG204200 Pavir.3NG206800 Pavir.3NG208900 Pavir.3NG212100 Pavir.3NG219200 Pavir.3NG222200 Pavir.3NG231800 Pavir.3NG233400 Pavir.3NG233500 Pavir.3NG238700 Pavir.3NG239400 Pavir.3NG240800 Pavir.3NG242100
Pavir.3NG247400 Pavir.3NG248900 Pavir.3NG254100 Pavir.3NG255800 Pavir.3NG259600 Pavir.3NG261700 Pavir.3NG264900 Pavir.3NG266600 Pavir.3NG266900 Pavir.3NG267800 Pavir.3NG268700 Pavir.3NG274500 Pavir.3NG275300 Pavir.3NG275400 Pavir.3NG289400 Pavir.3NG289500 Pavir.3NG291500 Pavir.3NG292000 Pavir.3NG295900 Pavir.3NG298800 Pavir.3NG312200 Pavir.3NG315000 Pavir.3NG317000 Pavir.3NG318300 Pavir.3NG325700
Pavir.3NG328900 Pavir.4KG002700 Pavir.4KG009900 Pavir.4KG011800 Pavir.4KG019100 Pavir.4KG019300 Pavir.4KG019700 Pavir.4KG020600 Pavir.4KG023400 Pavir.4KG027500 Pavir.4KG029000 Pavir.4KG031500 Pavir.4KG032900 Pavir.4KG037300 Pavir.4KG038300 Pavir.4KG048300 Pavir.4KG049700 Pavir.4KG058100 Pavir.4KG060900 Pavir.4KG061400 Pavir.4KG066200 Pavir.4KG068600 Pavir.4KG069400 Pavir.4KG075600 Pavir.4KG076500
Pavir.4KG078800 Pavir.4KG079600 Pavir.4KG081300 Pavir.4KG082600 Pavir.4KG086900 Pavir.4KG093500 Pavir.4KG093800 Pavir.4KG094600 Pavir.4KG098200 Pavir.4KG101500 Pavir.4KG104800 Pavir.4KG106400 Pavir.4KG107900 Pavir.4KG108200 Pavir.4KG109300 Pavir.4KG111200 Pavir.4KG111800 Pavir.4KG116000 Pavir.4KG116700 Pavir.4KG121100 Pavir.4KG121400 Pavir.4KG122100 Pavir.4KG126400 Pavir.4KG126700 Pavir.4KG126900
Pavir.4KG130800 Pavir.4KG132300 Pavir.4KG135300 Pavir.4KG136000 Pavir.4KG137300 Pavir.4KG141100 Pavir.4KG142900 Pavir.4KG143900 Pavir.4KG147000 Pavir.4KG148200 Pavir.4KG154200 Pavir.4KG154900 Pavir.4KG157300 Pavir.4KG162400 Pavir.4KG163600 Pavir.4KG165000 Pavir.4KG171800 Pavir.4KG173600 Pavir.4KG177900 Pavir.4KG179700 Pavir.4KG182800 Pavir.4KG186100 Pavir.4KG186900 Pavir.4KG187100 Pavir.4KG189300
Pavir.4KG191200 Pavir.4KG191800 Pavir.4KG194600 Pavir.4KG194800 Pavir.4KG201600 Pavir.4KG209400 Pavir.4KG214900 Pavir.4KG216800 Pavir.4KG217000 Pavir.4KG217800 Pavir.4KG221500 Pavir.4KG223800 Pavir.4KG230900 Pavir.4KG232400 Pavir.4KG236700 Pavir.4KG243500 Pavir.4KG245500 Pavir.4KG247600 Pavir.4KG247900 Pavir.4KG250300 Pavir.4KG251700 Pavir.4KG255700 Pavir.4KG256600 Pavir.4KG262400 Pavir.4KG264800
Pavir.4KG276800 Pavir.4KG279800 Pavir.4KG280700 Pavir.4KG292000 Pavir.4KG297500 Pavir.4KG298800 Pavir.4KG301100 Pavir.4KG301900 Pavir.4KG305100 Pavir.4KG307400 Pavir.4KG311300 Pavir.4KG313400 Pavir.4KG315000 Pavir.4KG317200 Pavir.4KG325100 Pavir.4KG326800 Pavir.4KG328800 Pavir.4KG329200 Pavir.4KG336100 Pavir.4KG337600 Pavir.4KG339600 Pavir.4KG343100 Pavir.4KG354400 Pavir.4KG354900 Pavir.4KG357900
Pavir.4KG359400 Pavir.4KG375500 Pavir.4KG378700 Pavir.4KG382400 Pavir.4KG385900 Pavir.4KG386700 Pavir.4KG389400 Pavir.4KG393800 Pavir.4KG397800 Pavir.4KG398700 Pavir.4KG399800 Pavir.4KG399900 Pavir.4KG404900 Pavir.4NG001100 Pavir.4NG002000 Pavir.4NG009300 Pavir.4NG011200 Pavir.4NG013200 Pavir.4NG015300 Pavir.4NG019700 Pavir.4NG032400 Pavir.4NG040800 Pavir.4NG044100 Pavir.4NG045100 Pavir.4NG056600
Pavir.4NG057200 Pavir.4NG062100 Pavir.4NG062300 Pavir.4NG064900 Pavir.4NG065300 Pavir.4NG072100 Pavir.4NG072300 Pavir.4NG081400 Pavir.4NG082100 Pavir.4NG084400 Pavir.4NG088000 Pavir.4NG091100 Pavir.4NG091400 Pavir.4NG097900 Pavir.4NG099000 Pavir.4NG099400 Pavir.4NG099500 Pavir.4NG101700 Pavir.4NG102200 Pavir.4NG106200 Pavir.4NG107600 Pavir.4NG108100 Pavir.4NG112100 Pavir.4NG116200 Pavir.4NG121000
Pavir.4NG121400 Pavir.4NG125800 Pavir.4NG128000 Pavir.4NG136600 Pavir.4NG138200 Pavir.4NG138700 Pavir.4NG140500 Pavir.4NG141300 Pavir.4NG142500 Pavir.4NG153600 Pavir.4NG158200 Pavir.4NG164700 Pavir.4NG167500 Pavir.4NG169600 Pavir.4NG174000 Pavir.4NG175700 Pavir.4NG177500 Pavir.4NG177900 Pavir.4NG181400 Pavir.4NG181900 Pavir.4NG183500 Pavir.4NG188200 Pavir.4NG188600 Pavir.4NG190200 Pavir.4NG191200
Pavir.4NG195600 Pavir.4NG196900 Pavir.4NG199600 Pavir.4NG200000 Pavir.4NG201400 Pavir.4NG201800 Pavir.4NG205200 Pavir.4NG210200 Pavir.4NG212300 Pavir.4NG213100 Pavir.4NG215100 Pavir.4NG223100 Pavir.4NG226700 Pavir.4NG230000 Pavir.4NG236800 Pavir.4NG239800 Pavir.4NG247500 Pavir.4NG258700 Pavir.4NG259500 Pavir.4NG260200 Pavir.4NG264900 Pavir.4NG267900 Pavir.4NG268200 Pavir.4NG269400 Pavir.4NG272600
Pavir.4NG275100 Pavir.4NG276500 Pavir.4NG284600 Pavir.4NG285800 Pavir.4NG291200 Pavir.4NG294000 Pavir.4NG301000 Pavir.4NG302600 Pavir.4NG307200 Pavir.4NG323800 Pavir.4NG327300 Pavir.4NG332500 Pavir.4NG333600 Pavir.4NG334700 Pavir.4NG335800 Pavir.4NG336900 Pavir.4NG338700 Pavir.4NG338900 Pavir.4NG339200 Pavir.4NG339800 Pavir.4NG340700 Pavir.4NG342300 Pavir.4NG342700 Pavir.4NG343900 Pavir.5KG000200
Pavir.5KG003500 Pavir.5KG006800 Pavir.5KG007400 Pavir.5KG011800 Pavir.5KG014600 Pavir.5KG017600 Pavir.5KG018900 Pavir.5KG022000 Pavir.5KG023700 Pavir.5KG026500 Pavir.5KG028400 Pavir.5KG030600 Pavir.5KG037200 Pavir.5KG039800 Pavir.5KG046900 Pavir.5KG047200 Pavir.5KG059900 Pavir.5KG061300 Pavir.5KG065500 Pavir.5KG072900 Pavir.5KG075100 Pavir.5KG076200 Pavir.5KG079000 Pavir.5KG080800 Pavir.5KG082500
Pavir.5KG083500 Pavir.5KG089300 Pavir.5KG097600 Pavir.5KG101400 Pavir.5KG107000 Pavir.5KG117100 Pavir.5KG117600 Pavir.5KG117900 Pavir.5KG121500 Pavir.5KG124300 Pavir.5KG126300 Pavir.5KG128900 Pavir.5KG135800 Pavir.5KG136600 Pavir.5KG145100 Pavir.5KG145800 Pavir.5KG147500 Pavir.5KG152200 Pavir.5KG155800 Pavir.5KG160200 Pavir.5KG160400 Pavir.5KG165300 Pavir.5KG166200 Pavir.5KG166500 Pavir.5KG169500
Pavir.5KG170800 Pavir.5KG174000 Pavir.5KG176000 Pavir.5KG178100 Pavir.5KG183000 Pavir.5KG188200 Pavir.5KG188600 Pavir.5KG189200 Pavir.5KG190500 Pavir.5KG190800 Pavir.5KG193600 Pavir.5KG194400 Pavir.5KG195600 Pavir.5KG197900 Pavir.5KG207500 Pavir.5KG208300 Pavir.5KG219300 Pavir.5KG219400 Pavir.5KG220600 Pavir.5KG222000 Pavir.5KG228400 Pavir.5KG228700 Pavir.5KG232300 Pavir.5KG239100 Pavir.5KG239700
Pavir.5KG240000 Pavir.5KG240700 Pavir.5KG241800 Pavir.5KG243400 Pavir.5KG247000 Pavir.5KG253000 Pavir.5KG253400 Pavir.5KG255400 Pavir.5KG257400 Pavir.5KG259900 Pavir.5KG260200 Pavir.5KG261000 Pavir.5KG261200 Pavir.5KG261300 Pavir.5KG272500 Pavir.5KG276800 Pavir.5KG279300 Pavir.5KG280800 Pavir.5KG281100 Pavir.5KG285700 Pavir.5KG288100 Pavir.5KG294500 Pavir.5KG295200 Pavir.5KG297800 Pavir.5KG298600
Pavir.5KG301200 Pavir.5KG303600 Pavir.5KG303700 Pavir.5KG304500 Pavir.5KG310600 Pavir.5KG310700 Pavir.5KG311900 Pavir.5KG312000 Pavir.5KG312400 Pavir.5KG316100 Pavir.5KG316500 Pavir.5KG316600 Pavir.5KG317900 Pavir.5KG318300 Pavir.5KG318900 Pavir.5KG319200 Pavir.5KG319800 Pavir.5KG322600 Pavir.5KG322900 Pavir.5KG323400 Pavir.5KG327700 Pavir.5KG332700 Pavir.5KG347100 Pavir.5KG348100 Pavir.5KG348300
Pavir.5KG353600 Pavir.5KG358100 Pavir.5KG359000 Pavir.5KG359300 Pavir.5KG359400 Pavir.5KG366500 Pavir.5KG378000 Pavir.5KG380100 Pavir.5KG383600 Pavir.5KG383800 Pavir.5KG384000 Pavir.5KG386900 Pavir.5KG387300 Pavir.5KG388200 Pavir.5KG389100 Pavir.5KG389200 Pavir.5KG392300 Pavir.5KG394400 Pavir.5KG403900 Pavir.5KG409200 Pavir.5KG417700 Pavir.5KG417900 Pavir.5KG420400 Pavir.5KG421400 Pavir.5KG423500
Pavir.5KG426100 Pavir.5KG430700 Pavir.5KG431000 Pavir.5KG435100 Pavir.5KG436100 Pavir.5KG438000 Pavir.5KG439100 Pavir.5KG441300 Pavir.5KG442400 Pavir.5KG442600 Pavir.5KG446300 Pavir.5KG450200 Pavir.5KG463000 Pavir.5KG467100 Pavir.5KG474300 Pavir.5KG477200 Pavir.5KG478200 Pavir.5KG481500 Pavir.5KG482300 Pavir.5KG486100 Pavir.5KG487500 Pavir.5KG490700 Pavir.5KG492200 Pavir.5KG493500 Pavir.5KG493900
Pavir.5KG494900 Pavir.5KG495800 Pavir.5KG501300 Pavir.5KG510400 Pavir.5KG512400 Pavir.5KG514900 Pavir.5KG523000 Pavir.5KG524400 Pavir.5KG530000 Pavir.5KG530300 Pavir.5KG531000 Pavir.5KG532500 Pavir.5KG534000 Pavir.5KG538100 Pavir.5KG542700 Pavir.5KG547000 Pavir.5KG552300 Pavir.5KG565300 Pavir.5KG567100 Pavir.5KG571200 Pavir.5KG572900 Pavir.5KG574700 Pavir.5KG578900 Pavir.5KG580600 Pavir.5KG581100
Pavir.5KG585100 Pavir.5KG587500 Pavir.5KG590100 Pavir.5KG592400 Pavir.5KG597400 Pavir.5KG600900 Pavir.5KG604100 Pavir.5KG609300 Pavir.5KG615300 Pavir.5KG620200 Pavir.5KG621900 Pavir.5KG624500 Pavir.5KG625600 Pavir.5KG630400 Pavir.5KG634700 Pavir.5KG644700 Pavir.5KG646100 Pavir.5KG647000 Pavir.5KG649000 Pavir.5KG652200 Pavir.5KG656200 Pavir.5KG656300 Pavir.5KG668400 Pavir.5KG668900 Pavir.5KG678100
Pavir.5KG678200 Pavir.5KG682000 Pavir.5KG682700 Pavir.5KG684200 Pavir.5KG686600 Pavir.5KG686700 Pavir.5KG690800 Pavir.5KG692300 Pavir.5KG693500 Pavir.5KG695800 Pavir.5KG696800 Pavir.5KG696900 Pavir.5KG698400 Pavir.5KG704000 Pavir.5KG712400 Pavir.5KG725200 Pavir.5KG728800 Pavir.5KG736900 Pavir.5KG741800 Pavir.5KG744600 Pavir.5KG746600 Pavir.5KG746700 Pavir.5KG753200 Pavir.5KG753300 Pavir.5KG753400
Pavir.5KG770000 Pavir.5KG774500 Pavir.5KG775200 Pavir.5KG777200 Pavir.5KG777700 Pavir.5KG780100 Pavir.5NG005400 Pavir.5NG007200 Pavir.5NG007400 Pavir.5NG008800 Pavir.5NG015900 Pavir.5NG019500 Pavir.5NG022900 Pavir.5NG024100 Pavir.5NG025000 Pavir.5NG034400 Pavir.5NG037800 Pavir.5NG046100 Pavir.5NG046500 Pavir.5NG047400 Pavir.5NG049000 Pavir.5NG049700 Pavir.5NG050200 Pavir.5NG050600 Pavir.5NG054400
Pavir.5NG060000 Pavir.5NG071100 Pavir.5NG071900 Pavir.5NG072000 Pavir.5NG076000 Pavir.5NG076200 Pavir.5NG077800 Pavir.5NG079600 Pavir.5NG079700 Pavir.5NG079900 Pavir.5NG080600 Pavir.5NG086100 Pavir.5NG086200 Pavir.5NG089400 Pavir.5NG090500 Pavir.5NG095300 Pavir.5NG100200 Pavir.5NG104300 Pavir.5NG105000 Pavir.5NG110700 Pavir.5NG113400 Pavir.5NG114500 Pavir.5NG118200 Pavir.5NG118600 Pavir.5NG122000
Pavir.5NG122900 Pavir.5NG125900 Pavir.5NG126100 Pavir.5NG128700 Pavir.5NG131300 Pavir.5NG132200 Pavir.5NG134200 Pavir.5NG134800 Pavir.5NG141400 Pavir.5NG142500 Pavir.5NG144200 Pavir.5NG149800 Pavir.5NG152000 Pavir.5NG152300 Pavir.5NG154100 Pavir.5NG155100 Pavir.5NG156200 Pavir.5NG156700 Pavir.5NG166800 Pavir.5NG172200 Pavir.5NG173700 Pavir.5NG179600 Pavir.5NG179900 Pavir.5NG182100 Pavir.5NG189000

Regulon: Pavir.5KG648900 targets
